Pathway: Glyoxylate and dicarboxylate metabolism - Candidatus Planktophila sulfonica
KEGG pathway psuf00630
Organism: Candidatus Planktophila sulfonica (Prokaryotes > Bacteria > Actinomycetota > Planktophila)
Derived from the reference map by orthology, which does not show that the pathway is active here.
Class: Metabolism > Carbohydrate metabolism

Glyoxylate cycle (module M00012, partly present):
Step 1: Acetyl-CoA + Oxaloacetate <=> Citrate. Citrate + CoA <=> Acetyl-CoA + H2O + Oxaloacetate (R00351, EC 2.3.3.1). Catalysed by citrate synthase: A1sIA56_00485.
Step 2: Citrate <=> cis-Aconitate. Citrate <=> cis-Aconitate + H2O (R01325, EC 4.2.1.3). Catalysed by aconitate hydratase A / 2-methylisocitrate dehydratase: A1sIA56_04100.
Step 3: cis-Aconitate <=> Isocitrate. Isocitrate <=> cis-Aconitate + H2O (R01900, EC 4.2.1.3). Catalysed by aconitate hydratase A / 2-methylisocitrate dehydratase: A1sIA56_04100.
Step 4: Isocitrate => Glyoxylate. Reaction R00479. No gene is listed for this step.
Step 5: Acetyl-CoA + Glyoxylate => (S)-Malate. Reaction R00472 or R00473 then R10612. No gene is listed for this step.
Step 6: (S)-Malate <=> Oxaloacetate. (S)-Malate + NAD+ <=> Oxaloacetate + NADH + H+ (R00342, EC 1.1.1.37). Catalysed by malate dehydrogenase: A1sIA56_05265.

Further reactions:
Propanoyl-CoA => (S)-Methylmalonyl-CoA. ATP + Propanoyl-CoA + HCO3- <=> ADP + Orthophosphate + (S)-Methylmalonyl-CoA (R01859, EC 6.4.1.3). Catalysed by acetyl-CoA/propionyl-CoA/long-chain acyl-CoA carboxylase, biotin carboxylase, biotin carboxyl carrier protein: A1sIA56_05180; acetyl-CoA/propionyl-CoA carboxylase carboxyl transferase subunit: A1sIA56_01865; propionyl-CoA/long-chain acyl-CoA carboxylase carboxyl transferase subunit: A1sIA56_05165.
Glyoxylate + L-Glutamate => 2-Oxoglutarate + Glycine. Glycine + 2-Oxoglutarate <=> Glyoxylate + L-Glutamate (R00372, EC 2.6.1.-). Catalysed by 2-aminoadipate transaminase: A1sIA56_06855.
Glyoxylate => Glycine. L-Alanine + Glyoxylate <=> Pyruvate + Glycine (R00369, EC 2.6.1.-). Catalysed by 2-aminoadipate transaminase: A1sIA56_06855.
Glycine => L-Serine. 5,10-Methylenetetrahydrofolate + Glycine + H2O <=> Tetrahydrofolate + L-Serine (R00945, EC 2.1.2.1). Catalysed by glycine hydroxymethyltransferase: A1sIA56_01240, A1sIA56_04825.
Glycine => Ammonia. Glycine + Tetrahydrofolate + NAD+ <=> 5,10-Methylenetetrahydrofolate + Ammonia + CO2 + NADH + H+ (R01221, EC 1.4.1.27). Catalysed by glycine cleavage system P protein (glycine dehydrogenase): A1sIA56_03255; dihydrolipoyl dehydrogenase: A1sIA56_03895; glycine cleavage system T protein (aminomethyltransferase): A1sIA56_03885; glycine cleavage system H protein: A1sIA56_03230.
2-Oxoglutarate + Glyoxylate => 2-Hydroxy-3-oxoadipate. 2-Hydroxy-3-oxoadipate + CO2 <=> 2-Oxoglutarate + Glyoxylate (R00474, EC 2.2.1.5). Catalysed by multifunctional 2-oxoglutarate metabolism enzyme: kgd (A1sIA56_00955).
L-Glutamate => L-Glutamine. ATP + L-Glutamate + Ammonia <=> ADP + Orthophosphate + L-Glutamine (R00253, EC 6.3.1.2). Catalysed by glutamine synthetase: A1sIA56_01655, A1sIA56_03950.
D-Glycerate => 2-Phospho-D-glycerate. D-Glycerate + ATP <=> 2-Phospho-D-glycerate + ADP (R08572, EC 2.7.1.165). Catalysed by glycerate 2-kinase: A1sIA56_02050.
Acetate => Acetyl-CoA. ATP + Acetate + CoA <=> AMP + Diphosphate + Acetyl-CoA (R00235, EC 6.2.1.1). Catalysed by acetyl-CoA synthetase: A1sIA56_06320.
N-Formylderivatives => Formate. 10-Formyltetrahydrofolate + H2O <=> Formate + Tetrahydrofolate (R00944, EC 3.5.1.10). Catalysed by formyltetrahydrofolate deformylase: A1sIA56_00560.

Modules complete in this genome:
Glycine cleavage system (M00621)
